Pathway: Exopolysaccharide biosynthesis - Clavibacter nebraskensis
KEGG pathway cmc00543
Organism: Clavibacter nebraskensis (Prokaryotes > Bacteria > Actinomycetota > Clavibacter)
Derived from the reference map by orthology, which does not show that the pathway is active here.
Class: Metabolism > Glycan biosynthesis and metabolism

[Genes]
  cysE (CMN_00612): serine O-acetyltransferase [K00640; EC 2.3.1.30]
  wcmM (CMN_01585): serine O-acetyltransferase [K00640; EC 2.3.1.30]
  rfeA (CMN_01131): undecaprenyl-phosphate alpha-N-acetylglucosaminyltransferase [K02851; EC 2.7.8.33, 2.7.8.35]
  wcmH (CMN_01579): putative colanic acid biosynthesis glycosyltransferase WcaI [K03208]
  wcmI (CMN_01580): putative colanic acid biosynthesis acetyltransferase WcaF [K03818; EC 2.3.1.-]
  wcoM (CMN_00790): glycosyl transferase [K13658; EC 2.4.1.251]
  wcmK (CMN_01582): putative colanic acid biosynthesis glycosyltransferase WcaC [K13684; EC 2.4.-.-]
